One subsystem of EMBL GEMs Microbacterium foliorum DSM 12966, a genome-scale metabolic model of Microbacterium foliorum DSM 12966: 3 reactions and 2 genes.
The model file names no subsystems; reactions are grouped by the subsystem or pathway that their identifiers have in BiGG, VMH, KEGG or MetaCyc, so a group may be only a fragment of its pathway.

- 5-Carboxymethyl-2-hydroxymuconate -> 5-Carboxy-2-oxohept-3-enedioate in the cytosol. 5 carboxymethyl 2 hydroxymuconate delta isomerase (EC 5.3.3.10), no gene assigned.
- 2-Hydroxyhepta-2-4-dienedioate <-> 2-Oxohept-3-ene-1,7-dioate in the cytosol. 2-hydroxyhepta-2,4-diene-1,7-dioate isomerase, encoded by DXT68_RS07295 [WP_045255276_1].
- H2O + 2-Oxohept-3-ene-1,7-dioate -> 2,4-Dihydroxyhept-2-enedioate in the cytosol. 2-oxo-hept-3-ene-1,7-dioate hydratase (EC 4.2.1.-), encoded by DXT68_RS04790 [WP_045253138_1].

Genes: DXT68_RS07295, DXT68_RS04790

Subsystem: Tyrosine metabolism